Photosynthesis > photophosphorylation > linear electron flow
Ananas comosus, MapMan bin assignment (PLAZA 5.0)

Identifier: 1.1.5
Parent bin: Photosynthesis > photophosphorylation
Child terms with annotated genes: Photosynthesis > photophosphorylation > linear electron flow > ferredoxin electron carrier activities (7); Photosynthesis > photophosphorylation > linear electron flow > ferredoxin-NADP reductase (FNR) activity (4)

Photosynthesis > photophosphorylation > linear electron flow > ferredoxin electron carrier activities (7):
- LOC109720648 (ferredoxin, root R-B1-like)
- LOC109710943 (ferredoxin, root R-B1-like)
- LOC109708493 (ferredoxin-1)
- LOC109711074 (ferredoxin-like)
- LOC109726444 (ferredoxin, root R-B2-like)
- Aco021422
- LOC109715745 (ferredoxin-3, chloroplastic-like)

Photosynthesis > photophosphorylation > linear electron flow > ferredoxin-NADP reductase (FNR) activity (4):
- Aco010707
- Aco015842
- LOC109707331 (ferredoxin--NADP reductase, leaf isozyme, chloroplastic-like)
- LOC109710055 (light-regulated protein)
